Clusters of the STRING functional association network
Organism: Prunus persica
Each line gives the genes, then the name.

PRUPE_7G116000, PRUPE_6G007400, PRUPE_4G030300, PRUPE_3G017500, PRUPE_3G185400, PRUPE_2G294700 -> Mixed, incl. Synthesis of IP2, IP, and Ins in the cytosol, and Heavy metal binding protein HIPP-like
PRUPE_8G023300, PRUPE_3G033600, PRUPE_2G112700, PRUPE_8G203100, PRUPE_8G209700, PRUPE_3G033300, PRUPE_2G309500 -> Mixed, incl. GDSL esterase/lipase GLIP1-5/GLL25, and Domain of unknown function DUF4005
PRUPE_3G045600, PRUPE_2G118700, PRUPE_1G395100, PRUPE_7G206000, PRUPE_7G265100, PRUPE_8G043700, PRUPE_7G005900, PRUPE_4G072600, PRUPE_1G409000, PRUPE_1G432200, PRUPE_1G046600 -> Eukaryotic translation initiation factor 4F complex, and PABC (PABP) domain
PRUPE_8G027000, PRUPE_8G118900, PRUPE_7G065300, PRUPE_6G083100, PRUPE_2G088500, PRUPE_2G135700, PRUPE_1G194900 -> ADP binding
PRUPE_2G118700, PRUPE_1G395100, PRUPE_7G005900, PRUPE_4G072600, PRUPE_1G046600 -> Eukaryotic translation initiation factor 4F complex
PRUPE_8G268300, PRUPE_6G023000, PRUPE_6G154700, PRUPE_6G203000, PRUPE_4G085400, PRUPE_3G131500, PRUPE_3G165900, PRUPE_2G026200, PRUPE_2G327900, PRUPE_1G108000, PRUPE_1G148400, PRUPE_7G204900, PRUPE_6G347600, PRUPE_3G280700, PRUPE_3G280800, PRUPE_1G395600, PRUPE_1G107400, PRUPE_1G317000, PRUPE_1G107800 -> Mixed, incl. Meprin and TRAF homology, and Response to L-ascorbic acid
PRUPE_8G268300, PRUPE_6G203000, PRUPE_4G085400, PRUPE_3G131500, PRUPE_2G327900, PRUPE_1G148400, PRUPE_7G204900, PRUPE_6G347600, PRUPE_3G280700, PRUPE_1G395600, PRUPE_1G317000 -> Mostly uncharacterized, incl. Vesicle uncoating, and AT-hook motif nuclear-localized protein
PRUPE_8G268300, PRUPE_6G203000, PRUPE_1G148400, PRUPE_3G280700, PRUPE_1G317000 -> Mixed, incl. AUX/IAA protein, and MULE transposase domain
PRUPE_6G023000, PRUPE_6G154700, PRUPE_3G165900, PRUPE_2G026200, PRUPE_1G108000, PRUPE_3G280800, PRUPE_1G107800 -> Mixed, incl. Response to L-ascorbic acid, and Ca2+-ATPase N terminal autoinhibitory domain
PRUPE_I002300, PRUPE_3G247200, PRUPE_1G161800, PRUPE_6G250600, PRUPE_7G112400 -> Mixed, incl. Forkhead associated domain, and Tify domain binding domain
PRUPE_8G193500, PRUPE_7G050200, PRUPE_7G055600, PRUPE_6G316400, PRUPE_5G119500, PRUPE_5G119300, PRUPE_3G267800, PRUPE_3G261800, PRUPE_2G312800, PRUPE_1G257100, PRUPE_1G257500, PRUPE_1G257600, PRUPE_1G314000, PRUPE_1G257300, PRUPE_1G437900, PRUPE_8G165400, PRUPE_7G073000, PRUPE_7G137900, PRUPE_8G232600, PRUPE_5G118800, PRUPE_6G078500, PRUPE_3G117800, PRUPE_5G073900, PRUPE_3G311400, PRUPE_2G297700, PRUPE_3G235000, PRUPE_1G563900, PRUPE_1G369400 -> Mixed, incl. RING-H2 finger protein ATL20-22-like, and WAT1-related protein
PRUPE_8G193500, PRUPE_7G050200, PRUPE_7G055600, PRUPE_6G316400, PRUPE_3G267800, PRUPE_3G261800, PRUPE_2G312800, PRUPE_1G257100, PRUPE_1G257500, PRUPE_1G257600, PRUPE_1G314000, PRUPE_1G257300, PRUPE_1G437900, PRUPE_8G165400, PRUPE_7G073000, PRUPE_7G137900, PRUPE_8G232600, PRUPE_3G117800, PRUPE_3G311400, PRUPE_2G297700, PRUPE_3G235000, PRUPE_1G563900, PRUPE_1G369400 -> Mixed, incl. WAT1-related protein, and CCAAT/enhancer-binding protein C/EBP
PRUPE_7G055600, PRUPE_6G316400, PRUPE_3G261800, PRUPE_1G257100, PRUPE_1G257500, PRUPE_1G257600, PRUPE_1G437900, PRUPE_3G117800, PRUPE_3G311400, PRUPE_3G235000, PRUPE_1G563900, PRUPE_1G369400 -> Mostly uncharacterized, incl. Endosulphine, and GAGA binding protein-like family
PRUPE_7G055600, PRUPE_6G316400, PRUPE_1G257600, PRUPE_3G311400, PRUPE_1G369400 -> Mixed, incl. GAGA binding protein-like family, and BRO1 domain-containing protein BROX
PRUPE_3G261800, PRUPE_1G257100, PRUPE_1G437900, PRUPE_3G117800, PRUPE_1G563900 -> Mixed, incl. Endosulphine, and Protein of unknown function DUF1644
PRUPE_8G193500, PRUPE_7G050200, PRUPE_3G267800, PRUPE_2G312800, PRUPE_1G314000, PRUPE_8G165400, PRUPE_7G073000, PRUPE_7G137900, PRUPE_8G232600, PRUPE_2G297700 -> Mixed, incl. CCAAT/enhancer-binding protein C/EBP, and Zinc finger protein GIS3/ZFP5/ZFP6
PRUPE_7G050200, PRUPE_3G267800, PRUPE_2G312800, PRUPE_7G137900, PRUPE_8G232600 -> Mixed, incl. ABI family, and Proximal/distal pattern formation
PRUPE_5G119500, PRUPE_5G119300, PRUPE_5G118800, PRUPE_6G078500, PRUPE_5G073900 -> RING-H2 finger protein ATL20-22-like, and Serine/threonine phosphatases, family 2C, catalytic domain
PRUPE_6G272200, PRUPE_5G228900, PRUPE_5G229000, PRUPE_5G228600, PRUPE_1G318400, PRUPE_1G321300, PRUPE_1G481400, PRUPE_7G244700, PRUPE_7G026200, PRUPE_4G019600, PRUPE_1G554600 -> Mixed, incl. SAM dependent carboxyl methyltransferase, and Temperature compensation of the circadian clock
PRUPE_5G229000, PRUPE_1G318400, PRUPE_1G321300, PRUPE_1G481400, PRUPE_1G554600 -> Temperature compensation of the circadian clock, and SAM dependent carboxyl methyltransferase
PRUPE_8G088000, PRUPE_8G092900, PRUPE_7G069400, PRUPE_7G033500, PRUPE_7G161600, PRUPE_7G212600, PRUPE_6G182000, PRUPE_6G353000, PRUPE_5G052600, PRUPE_5G145900, PRUPE_4G036600, PRUPE_4G139600, PRUPE_4G233900, PRUPE_3G021900, PRUPE_3G080900, PRUPE_3G089500, PRUPE_3G150100, PRUPE_3G199100, PRUPE_3G264900, PRUPE_2G229700, PRUPE_2G229600, PRUPE_2G212300, PRUPE_2G280700, PRUPE_2G302100, PRUPE_1G077300, PRUPE_1G125500, PRUPE_1G192100, PRUPE_1G199000, PRUPE_1G417200, PRUPE_8G158300, PRUPE_8G254800, PRUPE_8G167100, PRUPE_7G115300, PRUPE_8G265000, PRUPE_7G226800, PRUPE_8G247900, PRUPE_5G100600, PRUPE_5G132900, PRUPE_5G119400, PRUPE_6G279800, PRUPE_6G319500, PRUPE_4G035400, PRUPE_5G170600, PRUPE_5G174800, PRUPE_3G197600, PRUPE_3G100100, PRUPE_2G074900, PRUPE_1G495100, PRUPE_1G478200, PRUPE_1G352300, PRUPE_2G280600, PRUPE_1G379100, PRUPE_1G476300, PRUPE_1G495000, PRUPE_1G050900, PRUPE_1G511400 -> Mostly uncharacterized, incl. PHIP1, RNA recognition motif 1, and Peptidyl-tyrosine dephosphorylation
PRUPE_8G088000, PRUPE_8G092900, PRUPE_7G069400, PRUPE_7G033500, PRUPE_7G161600, PRUPE_7G212600, PRUPE_6G182000, PRUPE_6G353000, PRUPE_5G052600, PRUPE_5G145900, PRUPE_4G036600, PRUPE_4G139600, PRUPE_4G233900, PRUPE_3G021900, PRUPE_3G080900, PRUPE_3G089500, PRUPE_3G150100, PRUPE_3G199100, PRUPE_3G264900, PRUPE_2G280700, PRUPE_2G302100, PRUPE_1G125500, PRUPE_1G192100, PRUPE_1G199000, PRUPE_1G417200, PRUPE_8G158300, PRUPE_8G254800, PRUPE_8G167100, PRUPE_7G115300, PRUPE_7G226800, PRUPE_8G247900, PRUPE_5G100600, PRUPE_5G132900, PRUPE_5G119400, PRUPE_6G279800, PRUPE_6G319500, PRUPE_4G035400, PRUPE_5G170600, PRUPE_5G174800, PRUPE_3G197600, PRUPE_3G100100, PRUPE_2G074900, PRUPE_1G495100, PRUPE_1G478200, PRUPE_1G352300, PRUPE_2G280600, PRUPE_1G379100, PRUPE_1G476300, PRUPE_1G495000, PRUPE_1G050900, PRUPE_1G511400 -> Mostly uncharacterized, incl. Peptidyl-tyrosine dephosphorylation, and BTB/POZ domain-containing protein AtSIBP1-like
PRUPE_8G088000, PRUPE_8G092900, PRUPE_7G069400, PRUPE_7G033500, PRUPE_7G161600, PRUPE_7G212600, PRUPE_6G182000, PRUPE_6G353000, PRUPE_5G145900, PRUPE_4G036600, PRUPE_4G139600, PRUPE_4G233900, PRUPE_3G021900, PRUPE_3G080900, PRUPE_3G089500, PRUPE_3G150100, PRUPE_3G199100, PRUPE_3G264900, PRUPE_2G280700, PRUPE_2G302100, PRUPE_1G125500, PRUPE_1G192100, PRUPE_1G417200, PRUPE_8G158300, PRUPE_8G167100, PRUPE_7G115300, PRUPE_7G226800, PRUPE_8G247900, PRUPE_5G119400, PRUPE_6G279800, PRUPE_6G319500, PRUPE_4G035400, PRUPE_5G170600, PRUPE_5G174800, PRUPE_3G197600, PRUPE_3G100100, PRUPE_2G074900, PRUPE_1G478200, PRUPE_1G352300, PRUPE_2G280600, PRUPE_1G379100, PRUPE_1G476300, PRUPE_1G050900, PRUPE_1G511400 -> Mostly uncharacterized, incl. Peptidyl-tyrosine dephosphorylation, and Collagen formation
PRUPE_8G088000, PRUPE_8G092900, PRUPE_7G069400, PRUPE_7G033500, PRUPE_7G161600, PRUPE_7G212600, PRUPE_6G182000, PRUPE_6G353000, PRUPE_5G145900, PRUPE_4G036600, PRUPE_4G139600, PRUPE_3G021900, PRUPE_3G080900, PRUPE_3G089500, PRUPE_3G150100, PRUPE_3G199100, PRUPE_3G264900, PRUPE_2G280700, PRUPE_2G302100, PRUPE_1G192100, PRUPE_1G417200, PRUPE_8G158300, PRUPE_8G167100, PRUPE_7G115300, PRUPE_7G226800, PRUPE_5G119400, PRUPE_6G279800, PRUPE_6G319500, PRUPE_4G035400, PRUPE_5G170600, PRUPE_5G174800, PRUPE_3G100100, PRUPE_2G074900, PRUPE_1G478200, PRUPE_1G352300, PRUPE_1G476300, PRUPE_1G050900, PRUPE_1G511400 -> Mostly uncharacterized, incl. Peptidyl-tyrosine dephosphorylation, and Collagen formation
PRUPE_8G088000, PRUPE_8G092900, PRUPE_7G069400, PRUPE_7G033500, PRUPE_7G212600, PRUPE_6G182000, PRUPE_5G145900, PRUPE_4G139600, PRUPE_3G080900, PRUPE_3G089500, PRUPE_3G199100, PRUPE_2G280700, PRUPE_2G302100, PRUPE_1G192100, PRUPE_1G417200, PRUPE_7G115300, PRUPE_7G226800, PRUPE_5G119400, PRUPE_6G279800, PRUPE_6G319500, PRUPE_4G035400, PRUPE_5G170600, PRUPE_5G174800, PRUPE_3G100100, PRUPE_2G074900, PRUPE_1G478200, PRUPE_1G352300, PRUPE_1G476300, PRUPE_1G050900, PRUPE_1G511400 -> Mostly uncharacterized, incl. Peptidyl-tyrosine dephosphorylation, and Collagen formation
PRUPE_8G088000, PRUPE_8G092900, PRUPE_7G069400, PRUPE_7G033500, PRUPE_7G212600, PRUPE_5G145900, PRUPE_4G139600, PRUPE_3G080900, PRUPE_3G089500, PRUPE_3G199100, PRUPE_2G280700, PRUPE_2G302100, PRUPE_1G192100, PRUPE_7G115300, PRUPE_7G226800, PRUPE_6G279800, PRUPE_6G319500, PRUPE_5G170600, PRUPE_5G174800, PRUPE_3G100100, PRUPE_2G074900, PRUPE_1G478200, PRUPE_1G050900, PRUPE_1G511400 -> Mostly uncharacterized, incl. Peptidyl-tyrosine dephosphorylation, and Folic acid binding
PRUPE_8G088000, PRUPE_7G212600, PRUPE_4G139600, PRUPE_3G080900, PRUPE_3G199100, PRUPE_1G192100, PRUPE_7G226800, PRUPE_5G170600, PRUPE_5G174800, PRUPE_3G100100, PRUPE_2G074900, PRUPE_1G050900 -> Mostly uncharacterized, incl. Protein EXECUTER 1/2, and Peptidyl-tyrosine dephosphorylation
PRUPE_7G212600, PRUPE_3G199100, PRUPE_7G226800, PRUPE_5G170600, PRUPE_5G174800 -> Mixed, incl. Protein EXECUTER 1/2, and Peptidyl-tyrosine dephosphorylation
PRUPE_8G092900, PRUPE_7G069400, PRUPE_7G033500, PRUPE_2G280700, PRUPE_2G302100, PRUPE_1G478200 -> Mixed, incl. Golgin subfamily A member 5, and Haem oxygenase HugZ-like superfamily
PRUPE_5G052600, PRUPE_1G199000, PRUPE_5G100600, PRUPE_5G132900, PRUPE_1G495000 -> Mixed, incl. BTB/POZ domain-containing protein AtSIBP1-like, and Spo11/DNA topoisomerase VI subunit A
PRUPE_2G229700, PRUPE_2G229600, PRUPE_2G212300, PRUPE_1G077300, PRUPE_8G265000 -> PHIP1, RNA recognition motif 1, and Large ribosomal RNA subunit accumulation protein YceD
PRUPE_6G082100, PRUPE_3G019400, PRUPE_1G181900, PRUPE_5G145600, PRUPE_5G145400, PRUPE_3G022900 -> Mixed, incl. Protein of unknown function DUF3754, and Collagen formation
PRUPE_8G234700, PRUPE_6G034800, PRUPE_4G024000, PRUPE_3G024200, PRUPE_1G534000 -> Mixed, incl. Tetratricopeptide repeat, and Neurobeachin/BDCP, DUF4704
PRUPE_7G018000, PRUPE_6G143400, PRUPE_3G231300, PRUPE_3G283800, PRUPE_2G072100, PRUPE_4G037100 -> Electron-transferring-flavoprotein dehydrogenase activity, and Alternative NADH dehydrogenase
PRUPE_8G188000, PRUPE_8G181700, PRUPE_7G066200, PRUPE_7G017200, PRUPE_7G265500, PRUPE_6G310100, PRUPE_1G217000, PRUPE_1G265300, PRUPE_5G205300, PRUPE_6G328300, PRUPE_3G312600, PRUPE_1G454600 -> Mixed, incl. Mitochondrial mRNA modification, and Chloroplast mRNA modification
PRUPE_8G181700, PRUPE_7G066200, PRUPE_7G265500, PRUPE_6G328300, PRUPE_3G312600 -> 6-phosphofructo-2-kinase activity, and Cytidine to uridine editing
PRUPE_7G017200, PRUPE_6G310100, PRUPE_1G217000, PRUPE_1G265300, PRUPE_5G205300 -> Chloroplast mRNA modification, and E+ motif
PRUPE_8G151700, PRUPE_8G252800, PRUPE_7G019800, PRUPE_7G073400, PRUPE_6G134100, PRUPE_6G146600, PRUPE_6G333900, PRUPE_5G010000, PRUPE_5G080100, PRUPE_5G102800, PRUPE_4G267700, PRUPE_3G090400, PRUPE_3G314800, PRUPE_2G026900, PRUPE_2G058900, PRUPE_2G146200, PRUPE_2G146400, PRUPE_1G150300, PRUPE_1G271900, PRUPE_1G432300, PRUPE_1G495300, PRUPE_1G553800, PRUPE_8G207000, PRUPE_8G024300, PRUPE_7G271000, PRUPE_7G027500, PRUPE_8G247700, PRUPE_5G189400, PRUPE_5G079600, PRUPE_5G098200, MLO-9, PRUPE_7G072800, PRUPE_6G162500, PRUPE_6G321600, PRUPE_2G147000, PRUPE_3G301200, PRUPE_2G007600, PRUPE_1G389200, PRUPE_1G233600, PRUPE_1G279300, PRUPE_1G432500, PRUPE_3G076100, PRUPE_2G141900, PRUPE_2G144100, PRUPE_1G004900, PRUPE_1G432400, PRUPE_1G474900 -> Mostly uncharacterized, incl. QUIRKY-like, third C2 domain, and TLC domain-containing protein At5g14285-like
PRUPE_8G151700, PRUPE_8G252800, PRUPE_7G019800, PRUPE_6G146600, PRUPE_5G010000, PRUPE_5G080100, PRUPE_5G102800, PRUPE_4G267700, PRUPE_3G090400, PRUPE_3G314800, PRUPE_2G026900, PRUPE_2G058900, PRUPE_2G146400, PRUPE_1G150300, PRUPE_1G271900, PRUPE_1G432300, PRUPE_1G495300, PRUPE_8G207000, PRUPE_7G027500, PRUPE_5G189400, PRUPE_5G079600, PRUPE_5G098200, PRUPE_6G162500, PRUPE_6G321600, PRUPE_1G279300, PRUPE_1G432500, PRUPE_2G141900, PRUPE_2G144100, PRUPE_1G432400, PRUPE_1G474900 -> Mostly uncharacterized, incl. Protein of unknown function DUF1442, and MULE transposase domain
PRUPE_8G151700, PRUPE_8G252800, PRUPE_7G019800, PRUPE_6G146600, PRUPE_5G010000, PRUPE_5G080100, PRUPE_5G102800, PRUPE_4G267700, PRUPE_2G026900, PRUPE_2G058900, PRUPE_2G146400, PRUPE_1G271900, PRUPE_1G432300, PRUPE_7G027500, PRUPE_5G189400, PRUPE_5G079600, PRUPE_5G098200, PRUPE_6G162500, PRUPE_1G279300, PRUPE_1G432500, PRUPE_2G141900, PRUPE_2G144100, PRUPE_1G432400 -> Mostly uncharacterized, incl. Protein of unknown function DUF1442, and Kelch
